# External stimuli response > pathogen > pattern-triggered immunity (PTI) network

Organism: Lotus japonicus
Source: MapMan bin assignment (PLAZA 5.0)

External stimuli response > pathogen > pattern-triggered immunity (PTI) network > bacterial elicitor response (15):
Lj5g0016253 Lj3g0008010 Lj6g0027632 Lj5g0008512 Lj4g0015843 LjContig00081g0007753 Lj6g0001211 Lj2g0024032 Lj3g0003926 Lj3g0011999 Lj5g0020024 Lj1g0004751 LjContig00141g0023627 Lj1g0021456 Lj1g0017711

External stimuli response > pathogen > pattern-triggered immunity (PTI) network > fungal elicitor response (8):
- Lj1g0006126
- Lj1g0028103
- Lj4g0022475
- Lj6g0011405
- Lj6g0024268
- LjContig00389g0020789
- LjContig00470g0010135
- LjContig00564g0009683

External stimuli response > pathogen > pattern-triggered immunity (PTI) network > nematode elicitor response (2):
Lj1g0009482, Lj4g0006714

Identifier: 26.9.1
Parent bin: External stimuli response > pathogen
Child terms with annotated genes: External stimuli response > pathogen > pattern-triggered immunity (PTI) network > bacterial elicitor response (15); External stimuli response > pathogen > pattern-triggered immunity (PTI) network > fungal elicitor response (8); External stimuli response > pathogen > pattern-triggered immunity (PTI) network > nematode elicitor response (2)
